EMBL GEMs Mucilaginibacter gossypiicola Gh 48: Transport
Organism: Mucilaginibacter gossypiicola Gh 48
55 reactions and 32 genes.
The model file names no subsystems; reactions are grouped by the subsystem or pathway that their identifiers have in BiGG, VMH, KEGG or MetaCyc, so a group may be only a fragment of its pathway.

reaction | equation | compartment | EC | gene rule | PMID
2 Phosphoglycolate transport inout via proton symport | H+ [extracellular space] + 2-Phosphoglycolate [extracellular space] ⇌ 2-Phosphoglycolate [cytosol] + H+ [cytosol] | several | - | - | -
L arabinitol transport via passive diffusion | L Arabinitol [extracellular space] ⇌ L Arabinitol [cytosol] | several | - | - | -
Adenosine transport in via proton symport | Adenosine [extracellular space] + H+ [extracellular space] → Adenosine [cytosol] + H+ [cytosol] | several | - | WP_091206024.1 | -
L-arabinose transport via proton symport | L-Arabinose [extracellular space] + H+ [extracellular space] ⇌ L-Arabinose [cytosol] + H+ [cytosol] | several | - | WP_091220338.1 | -
Cadmium transport out via ABC system | ATP [cytosol] + Cadmium [cytosol] + H2O [cytosol] → ADP [cytosol] + H+ [cytosol] + Phosphate [cytosol] + Cadmium [extracellular space] | several | 3.6.3.46 | WP_091207725.1 | -
Cadminum transport out via antiport | Cadmium [cytosol] + H+ [extracellular space] + Potassium [extracellular space] → H+ [cytosol] + Potassium [cytosol] + Cadmium [extracellular space] | several | - | WP_091218714.1 | -
Citrate transport in via Ni complex | Citrate [extracellular space] + H+ [extracellular space] + Nickel [extracellular space] → Citrate [cytosol] + H+ [cytosol] + Nickel [cytosol] | several | - | - | -
Cobalt (Co+2) transport via diffusion (extracellular to cytoplasm) | Co2+ [cytosol] ⇌ Co2+ [extracellular space] | several | - | WP_091206604.1 | -
Copper export via ATPase | ATP [cytosol] + Cu2+ [cytosol] + H2O [cytosol] → ADP [cytosol] + H+ [cytosol] + Phosphate [cytosol] + Cu2+ [extracellular space] | several | 3.6.3.4 | WP_091209526.1 or WP_091209553.1 | -
Cytidine transport in via proton symport | Cytidine [extracellular space] + H+ [extracellular space] → Cytidine [cytosol] + H+ [cytosol] | several | - | WP_091206024.1 | -
Dextrin transport in via proton symport | H+ [extracellular space] + Dextrin [extracellular space] → H+ [cytosol] + Dextrin [cytosol] | several | - | - | -
Ethanolamine transport inout via proton symport | Ethanolamine [extracellular space] + H+ [extracellular space] → Ethanolamine [cytosol] + H+ [cytosol] | several | - | WP_091220735.1 | -
Iron (II) transport via ABC system | ATP [cytosol] + H2O [cytosol] + Fe2+ [extracellular space] → ADP [cytosol] + Fe2+ [cytosol] + H+ [cytosol] + Phosphate [cytosol] | several | - | WP_091210061.1 or WP_091216770.1 or (WP_091210427.1 and WP_091211790.1) | -
Iron (III) transport via ABC system | ATP [cytosol] + H2O [cytosol] + Fe3+ [extracellular space] → ADP [cytosol] + Fe3+ [cytosol] + H+ [cytosol] + Phosphate [cytosol] | several | 3.6.3.30 | WP_091210427.1 and WP_091211790.1 | -
Iron  III  dicitrate transport via ABC system | ATP [cytosol] + H2O [cytosol] + 2 Citrate [extracellular space] + Fe3+ [extracellular space] → ADP [cytosol] + 2 Citrate [cytosol] + Fe3+ [cytosol] + H+ [cytosol] + Phosphate [cytosol] | several | - | WP_091218592.1 | -
Fumarate reversible transport via symport | Fumarate [extracellular space] + H+ [extracellular space] ⇌ Fumarate [cytosol] + H+ [cytosol] | several | - | WP_091216088.1 | -
D galactose transport in via proton symport | D-Galactose [extracellular space] + H+ [extracellular space] → D-Galactose [cytosol] + H+ [cytosol] | several | - | WP_091210927.1 or WP_091211183.1 or WP_091211826.1 or WP_091220338.1 | -
D-galacturonate transport via proton symport, reversible | D-Galacturonate [extracellular space] + H+ [extracellular space] ⇌ D-Galacturonate [cytosol] + H+ [cytosol] | several | - | WP_091206593.1 | -
D gluconate transport via proton symport | H+ [extracellular space] + D Gluconate [extracellular space] → H+ [cytosol] + D Gluconate [cytosol] | several | - | - | -
D-gluconate transport via proton symport, reversible | D-Gluconate [extracellular space] + H+ [extracellular space] ⇌ D-Gluconate [cytosol] + H+ [cytosol] | several | - | WP_091213847.1 | -
D-glucuronate transport via proton symport, reversible | D-Glucuronate [extracellular space] + H+ [extracellular space] ⇌ D-Glucuronate [cytosol] + H+ [cytosol] | several | - | WP_091206593.1 | -
Glucan transport via ATP transporter | ATP [cytosol] + H2O [cytosol] + Beta-1,3/1,4-glucan (Barley, n=6, Glc beta1->3,4 Glc) [extracellular space] → ADP [cytosol] + H+ [cytosol] + Phosphate [cytosol] + Beta-1,3/1,4-glucan (Barley, n=6, Glc beta1->3,4 Glc) [cytosol] | several | - | - | -
Glucan transport via ATP transporter | ATP [cytosol] + H2O [cytosol] + Beta-1,3/1,4-glucan (Barley, n=4, Glc beta1->3,4 Glc) [extracellular space] → ADP [cytosol] + H+ [cytosol] + Phosphate [cytosol] + Beta-1,3/1,4-glucan (Barley, n=4, Glc beta1->3,4 Glc) [cytosol] | several | - | - | -
L glutamate transport via proton symport  reversible | L-Glutamate [extracellular space] + H+ [extracellular space] ⇌ L-Glutamate [cytosol] + H+ [cytosol] | several | - | WP_091211723.1 | -
Na+/glutamate symport | L-Glutamate [extracellular space] + Sodium [extracellular space] → L-Glutamate [cytosol] + Sodium [cytosol] | several | - | WP_091211723.1 | -
Glycerol transport via uniport (facilitated diffusion) | Glycerol [extracellular space] → Glycerol [cytosol] | several | - | WP_091211508.1 | -
Hexadecanoate transport via proton symport | H+ [periplasm] + Hexadecanoate (n-C16:0) [periplasm] → H+ [cytosol] + Hexadecanoate (n-C16:0) [cytosol] | several | - | WP_091210084.1 | -
Ydroxyphenylacetate transport in via proton symporter | H+ [extracellular space] + 4-Hydroxyphenylacetate [extracellular space] ⇌ H+ [cytosol] + 4-Hydroxyphenylacetate [cytosol] | several | - | - | -
Inosine transport in via proton symport | H+ [extracellular space] + Inosine [extracellular space] → H+ [cytosol] + Inosine [cytosol] | several | - | WP_091206024.1 | -
Inositol transport in via proton symport | H+ [extracellular space] + Myo-Inositol [extracellular space] ⇌ H+ [cytosol] + Myo-Inositol [cytosol] | several | - | - | -
Lactose transport via PEP:Pyr PTS | Phosphoenolpyruvate [cytosol] + Lactose [extracellular space] → Pyruvate [cytosol] + Lactose-6-phosphate [cytosol] | several | - | - | -
Laminoribiose transport via ABC-transporter | ATP [cytosol] + H2O [cytosol] + Laminaribiose [extracellular space] → ADP [cytosol] + H+ [cytosol] + Phosphate [cytosol] + Laminaribiose [cytosol] | several | - | - | -
L malate reversible transport via proton symport | H+ [extracellular space] + L-Malate [extracellular space] ⇌ H+ [cytosol] + L-Malate [cytosol] | several | - | WP_091216088.1 | -
Mannotetraose transport via ABC transporter | ATP [cytosol] + H2O [cytosol] + Mannotetraose [extracellular space] → ADP [cytosol] + H+ [cytosol] + Phosphate [cytosol] + Mannotetraose [cytosol] | several | - | - | -
Magnesium transport via ABC system | ATP [cytosol] + H2O [cytosol] + Magnesium [extracellular space] → ADP [cytosol] + H+ [cytosol] + Magnesium [cytosol] + Phosphate [cytosol] | several | 3.6.3.2 | WP_091207250.1 | -
Magnesium transport in/out via permease (no H+) | Magnesium [extracellular space] → Magnesium [cytosol] | several | - | WP_091206604.1 or WP_091207145.1 or WP_091211895.1 | -
Manganese transport in via proton symport | H+ [extracellular space] + Mn2+ [extracellular space] → H+ [cytosol] + Mn2+ [cytosol] | several | - | WP_091207298.1 or WP_091211677.1 | -
Sodium proton antiporter (H:NA is 2) | Sodium [cytosol] + 2 H+ [extracellular space] → 2 H+ [cytosol] + Sodium [extracellular space] | several | - | WP_091209448.1 | -
Ammonia ireversible transport (periplasm) | H+ [periplasm] + Ammonium [periplasm] → H+ [cytosol] + Ammonium [cytosol] | several | - | WP_091213879.1 | -
Octadecanoate transport via proton symport | H+ [periplasm] + Octadecanoate (n-C18:0) [periplasm] → H+ [cytosol] + Octadecanoate (n-C18:0) [cytosol] | several | - | - | -
Pdima translocase | Phthiocerol dimycocerosate A (Mtb) [cytosol] → Phthiocerol dimycocerosate A (Mtb) [extracellular space] | several | - | - | -
Inorganic diphosphatase (sodium translocation) | H2O [cytosol] + Sodium [cytosol] + Diphosphate [cytosol] → H+ [cytosol] + 2 Phosphate [cytosol] + Sodium [extracellular space] | several | - | WP_091219613.1 | -
O Phospho L serine transport in via proton symport | H+ [extracellular space] + O-Phospho-L-serine [extracellular space] ⇌ H+ [cytosol] + O-Phospho-L-serine [cytosol] | several | - | - | -
Raffinose transport in via proton symport | H+ [extracellular space] + Raffinose [extracellular space] → H+ [cytosol] + Raffinose [cytosol] | several | - | - | -
SKMt2 | H+ [extracellular space] + Shikimate [extracellular space] ⇌ H+ [cytosol] + Shikimate [cytosol] | several | - | WP_091217010.1 | -
Sulfate transport in via proton symport | H+ [extracellular space] + Sulfate [extracellular space] → H+ [cytosol] + Sulfate [cytosol] | several | - | WP_091210107.1 | -
Spermidine transport via ABC system | ATP [cytosol] + H2O [cytosol] + Spermidine [extracellular space] → ADP [cytosol] + H+ [cytosol] + Phosphate [cytosol] + Spermidine [cytosol] | several | 3.6.3.31 | - | -
Sulfur diffusion | Sulfur [extracellular space] ⇌ Sulfur [cytosol] | several | - | none (spontaneous) | -
Thymidine transport in via proton symport | H+ [extracellular space] + Thymidine [extracellular space] → H+ [cytosol] + Thymidine [cytosol] | several | - | WP_091206024.1 | -
Xylotriose ABC transport | ATP [cytosol] + H2O [cytosol] + Xylotriose [extracellular space] → ADP [cytosol] + H+ [cytosol] + Phosphate [cytosol] + Xylotriose [cytosol] | several | - | - | -
Oligo-xylan ABC transport | ATP [cytosol] + H2O [cytosol] + Xylan (4 backbone units, 1 glcur side chain) [extracellular space] → ADP [cytosol] + H+ [cytosol] + Phosphate [cytosol] + Xylan (4 backbone units, 1 glcur side chain) [cytosol] | several | - | - | -
Xylobiose ABC transport | ATP [cytosol] + H2O [cytosol] + Xylobiose [extracellular space] → ADP [cytosol] + H+ [cytosol] + Phosphate [cytosol] + Xylobiose [cytosol] | several | - | - | -
D-xylose transport in via proton symport | H+ [extracellular space] + D-Xylose [extracellular space] → H+ [cytosol] + D-Xylose [cytosol] | several | - | WP_091211826.1 or WP_091220338.1 | -
Citrate transport in via Zn complex | Citrate [extracellular space] + H+ [extracellular space] + Zinc [extracellular space] → Citrate [cytosol] + H+ [cytosol] + Zinc [cytosol] | several | - | - | -
Zinc transport out via antiport | Zinc [cytosol] + H+ [extracellular space] + Potassium [extracellular space] → H+ [cytosol] + Potassium [cytosol] + Zinc [extracellular space] | several | - | WP_091218714.1 | -